Glycolysis in Candidatus Niyogibacteria bacterium

Genome GCA_016432485.1 (Other_Bacteria); 8 of 18 orthologous groups present.

- Pgi, Glucose-6-phosphate isomerase (COG0166; EC 5.3.1.9): HYY55_01520 (QQG46505.1, 331 aa)
- RbsK, 6-phosphofructokinase, ribokinase family (COG0524; EC 2.7.1.11): HYY55_01435 (QQG46488.1, 330 aa)
- Fba, Fructose bisphosphate aldolase, class II (COG0191; EC 4.1.2.13): HYY55_01425 (QQG46486.1, 288 aa)
- TpiA, Triosephosphate isomerase (COG0149; EC 5.3.1.1): HYY55_02530 (QQG45836.1, 239 aa)
- GapA, Glyceraldehyde-3-phosphate dehydrogenase (COG0057; EC 1.2.1.12): HYY55_01470 (QQG46495.1, 337 aa)
- Pgk, 3-phosphoglycerate kinase (COG0126; EC 2.7.2.3): HYY55_02525 (QQG45835.1, 358 aa)
- GpmI, Phosphoglycerate mutase, BPG-independent (COG0696; EC 5.4.2.12): HYY55_03150 (QQG46653.1, 531 aa)
- PykF, Pyruvate kinase (COG0469; EC 2.7.1.40): HYY55_00070 (QQG46232.1, 725 aa)
Not found in this genome: Glk (COG0837), Hxk (COG5026), OxdD (COG2140), PfkA (COG0205), Pfk2 (COG4809), Fba1 (COG3588), FbaB (COG1830), GpmA (COG0588), ApgM (COG3635), Eno (COG0148)
